Organism: Sphingobacterium siyangense. Proteins placed by automatic annotation (unreviewed entries).

Sub-pathway: L-glutamate from L-proline
Step 1 of 2: proline dehydrogenase (EC 1.5.5.2). Genes: BCY89_26380 (A0A420G106)
  L-proline + a quinone = (S)-1-pyrroline-5-carboxylate + a quinol + H(+) [RHEA:23784]
Step 2 of 2: L-glutamate gamma-semialdehyde dehydrogenase (EC 1.2.1.88). Genes: BCY89_22135 (A0A420G7G2)
  L-glutamate 5-semialdehyde + NAD(+) + H2O = L-glutamate + NADH + 2 H(+) [RHEA:30235]

Pathway: L-proline degradation into L-glutamate (amino-acid degradation) in Sphingobacterium siyangense.
